Protein lipoylation via endogenous pathway in Cairina moschata

Class: Protein modification. Proteins placed by automatic annotation (unreviewed entries).

Sub-pathway: protein N(6)-(lipoyl)lysine from octanoyl-[acyl-carrier-protein]
Step 2 of 2: lipoyl synthase (EC 2.8.1.8). Genes: LIAS (A0A8C3CN64)
  [[Fe-S] cluster scaffold protein carrying a second [4Fe-4S](2+) cluster] + N(6)-octanoyl-L-lysyl-[protein] + 2 oxidized [2Fe-2S]-[ferredoxin] + 2 S-adenosyl-L-methionine + 4 H(+) = [[Fe-S] cluster scaffold protein] + N(6)-[(R)-dihydrolipoyl]-L-lysyl-[protein] + 4 Fe(3+) + 2 hydrogen sulfide + 2 5'-deoxyadenosine + 2 L-methionine + 2 reduced [2Fe-2S]-[ferredoxin] [RHEA:16585]

Not placed at a step:
Other members. Genes: ENSCMMG00000012457.1 (A0A8C3CJD7)
